Regulon: evm_27.TU.AmTr_v1.0_scaffold00010.370 targets
Species: Amborella trichopoda
Database: PlantRegMap
Method: promoter scan with the factor's binding motif, no further support

Genes with the motif in their promoter (396):
evm_27.TU.AmTr_v1.0_scaffold00001.118, evm_27.TU.AmTr_v1.0_scaffold00001.123, evm_27.TU.AmTr_v1.0_scaffold00001.26, evm_27.TU.AmTr_v1.0_scaffold00001.325, evm_27.TU.AmTr_v1.0_scaffold00001.343, evm_27.TU.AmTr_v1.0_scaffold00001.383, evm_27.TU.AmTr_v1.0_scaffold00001.439, evm_27.TU.AmTr_v1.0_scaffold00001.44, evm_27.TU.AmTr_v1.0_scaffold00001.469, evm_27.TU.AmTr_v1.0_scaffold00001.517, evm_27.TU.AmTr_v1.0_scaffold00001.534, evm_27.TU.AmTr_v1.0_scaffold00001.561, evm_27.TU.AmTr_v1.0_scaffold00001.84, evm_27.TU.AmTr_v1.0_scaffold00002.106, evm_27.TU.AmTr_v1.0_scaffold00002.137, evm_27.TU.AmTr_v1.0_scaffold00002.167, evm_27.TU.AmTr_v1.0_scaffold00002.20, evm_27.TU.AmTr_v1.0_scaffold00002.251, evm_27.TU.AmTr_v1.0_scaffold00002.403, evm_27.TU.AmTr_v1.0_scaffold00002.509, evm_27.TU.AmTr_v1.0_scaffold00002.605, evm_27.TU.AmTr_v1.0_scaffold00002.662, evm_27.TU.AmTr_v1.0_scaffold00003.16, evm_27.TU.AmTr_v1.0_scaffold00003.239, evm_27.TU.AmTr_v1.0_scaffold00003.255,
evm_27.TU.AmTr_v1.0_scaffold00003.256, evm_27.TU.AmTr_v1.0_scaffold00003.268, evm_27.TU.AmTr_v1.0_scaffold00003.321, evm_27.TU.AmTr_v1.0_scaffold00003.89, evm_27.TU.AmTr_v1.0_scaffold00004.222, evm_27.TU.AmTr_v1.0_scaffold00005.126, evm_27.TU.AmTr_v1.0_scaffold00005.134, evm_27.TU.AmTr_v1.0_scaffold00005.22, evm_27.TU.AmTr_v1.0_scaffold00005.29, evm_27.TU.AmTr_v1.0_scaffold00005.89, evm_27.TU.AmTr_v1.0_scaffold00006.39, evm_27.TU.AmTr_v1.0_scaffold00006.63, evm_27.TU.AmTr_v1.0_scaffold00007.136, evm_27.TU.AmTr_v1.0_scaffold00007.143, evm_27.TU.AmTr_v1.0_scaffold00007.204, evm_27.TU.AmTr_v1.0_scaffold00007.261, evm_27.TU.AmTr_v1.0_scaffold00007.270, evm_27.TU.AmTr_v1.0_scaffold00007.46, evm_27.TU.AmTr_v1.0_scaffold00007.53, evm_27.TU.AmTr_v1.0_scaffold00008.104, evm_27.TU.AmTr_v1.0_scaffold00008.127, evm_27.TU.AmTr_v1.0_scaffold00008.140, evm_27.TU.AmTr_v1.0_scaffold00008.202, evm_27.TU.AmTr_v1.0_scaffold00008.28, evm_27.TU.AmTr_v1.0_scaffold00008.86,
evm_27.TU.AmTr_v1.0_scaffold00009.12, evm_27.TU.AmTr_v1.0_scaffold00009.44, evm_27.TU.AmTr_v1.0_scaffold00010.105, evm_27.TU.AmTr_v1.0_scaffold00010.135, evm_27.TU.AmTr_v1.0_scaffold00010.204, evm_27.TU.AmTr_v1.0_scaffold00010.256, evm_27.TU.AmTr_v1.0_scaffold00010.356, evm_27.TU.AmTr_v1.0_scaffold00010.42, evm_27.TU.AmTr_v1.0_scaffold00010.448, evm_27.TU.AmTr_v1.0_scaffold00010.541, evm_27.TU.AmTr_v1.0_scaffold00010.56, evm_27.TU.AmTr_v1.0_scaffold00011.124, evm_27.TU.AmTr_v1.0_scaffold00011.142, evm_27.TU.AmTr_v1.0_scaffold00011.202, evm_27.TU.AmTr_v1.0_scaffold00011.25, evm_27.TU.AmTr_v1.0_scaffold00011.95, evm_27.TU.AmTr_v1.0_scaffold00012.155, evm_27.TU.AmTr_v1.0_scaffold00012.25, evm_27.TU.AmTr_v1.0_scaffold00012.352, evm_27.TU.AmTr_v1.0_scaffold00013.128, evm_27.TU.AmTr_v1.0_scaffold00013.154, evm_27.TU.AmTr_v1.0_scaffold00013.157, evm_27.TU.AmTr_v1.0_scaffold00013.19, evm_27.TU.AmTr_v1.0_scaffold00013.237, evm_27.TU.AmTr_v1.0_scaffold00013.245,
evm_27.TU.AmTr_v1.0_scaffold00013.98, evm_27.TU.AmTr_v1.0_scaffold00014.106, evm_27.TU.AmTr_v1.0_scaffold00014.64, evm_27.TU.AmTr_v1.0_scaffold00015.56, evm_27.TU.AmTr_v1.0_scaffold00015.73, evm_27.TU.AmTr_v1.0_scaffold00016.214, evm_27.TU.AmTr_v1.0_scaffold00016.259, evm_27.TU.AmTr_v1.0_scaffold00016.265, evm_27.TU.AmTr_v1.0_scaffold00016.350, evm_27.TU.AmTr_v1.0_scaffold00016.361, evm_27.TU.AmTr_v1.0_scaffold00016.46, evm_27.TU.AmTr_v1.0_scaffold00017.145, evm_27.TU.AmTr_v1.0_scaffold00017.207, evm_27.TU.AmTr_v1.0_scaffold00017.271, evm_27.TU.AmTr_v1.0_scaffold00018.108, evm_27.TU.AmTr_v1.0_scaffold00018.94, evm_27.TU.AmTr_v1.0_scaffold00019.265, evm_27.TU.AmTr_v1.0_scaffold00019.359, evm_27.TU.AmTr_v1.0_scaffold00020.28, evm_27.TU.AmTr_v1.0_scaffold00020.7, evm_27.TU.AmTr_v1.0_scaffold00020.78, evm_27.TU.AmTr_v1.0_scaffold00021.168, evm_27.TU.AmTr_v1.0_scaffold00021.214, evm_27.TU.AmTr_v1.0_scaffold00022.51, evm_27.TU.AmTr_v1.0_scaffold00023.21,
evm_27.TU.AmTr_v1.0_scaffold00023.41, evm_27.TU.AmTr_v1.0_scaffold00023.45, evm_27.TU.AmTr_v1.0_scaffold00024.105, evm_27.TU.AmTr_v1.0_scaffold00024.15, evm_27.TU.AmTr_v1.0_scaffold00024.158, evm_27.TU.AmTr_v1.0_scaffold00025.167, evm_27.TU.AmTr_v1.0_scaffold00025.195, evm_27.TU.AmTr_v1.0_scaffold00025.211, evm_27.TU.AmTr_v1.0_scaffold00025.215, evm_27.TU.AmTr_v1.0_scaffold00025.409, evm_27.TU.AmTr_v1.0_scaffold00025.410, evm_27.TU.AmTr_v1.0_scaffold00025.52, evm_27.TU.AmTr_v1.0_scaffold00025.75, evm_27.TU.AmTr_v1.0_scaffold00026.124, evm_27.TU.AmTr_v1.0_scaffold00026.31, evm_27.TU.AmTr_v1.0_scaffold00027.25, evm_27.TU.AmTr_v1.0_scaffold00027.45, evm_27.TU.AmTr_v1.0_scaffold00027.57, evm_27.TU.AmTr_v1.0_scaffold00028.129, evm_27.TU.AmTr_v1.0_scaffold00029.16, evm_27.TU.AmTr_v1.0_scaffold00029.299, evm_27.TU.AmTr_v1.0_scaffold00029.314, evm_27.TU.AmTr_v1.0_scaffold00030.189, evm_27.TU.AmTr_v1.0_scaffold00030.194, evm_27.TU.AmTr_v1.0_scaffold00030.44,
evm_27.TU.AmTr_v1.0_scaffold00030.45, evm_27.TU.AmTr_v1.0_scaffold00031.109, evm_27.TU.AmTr_v1.0_scaffold00031.7, evm_27.TU.AmTr_v1.0_scaffold00032.110, evm_27.TU.AmTr_v1.0_scaffold00032.207, evm_27.TU.AmTr_v1.0_scaffold00033.105, evm_27.TU.AmTr_v1.0_scaffold00033.108, evm_27.TU.AmTr_v1.0_scaffold00033.238, evm_27.TU.AmTr_v1.0_scaffold00033.73, evm_27.TU.AmTr_v1.0_scaffold00034.20, evm_27.TU.AmTr_v1.0_scaffold00034.44, evm_27.TU.AmTr_v1.0_scaffold00034.95, evm_27.TU.AmTr_v1.0_scaffold00035.22, evm_27.TU.AmTr_v1.0_scaffold00035.32, evm_27.TU.AmTr_v1.0_scaffold00036.134, evm_27.TU.AmTr_v1.0_scaffold00036.155, evm_27.TU.AmTr_v1.0_scaffold00036.17, evm_27.TU.AmTr_v1.0_scaffold00036.18, evm_27.TU.AmTr_v1.0_scaffold00036.44, evm_27.TU.AmTr_v1.0_scaffold00036.94, evm_27.TU.AmTr_v1.0_scaffold00037.121, evm_27.TU.AmTr_v1.0_scaffold00037.14, evm_27.TU.AmTr_v1.0_scaffold00037.141, evm_27.TU.AmTr_v1.0_scaffold00037.41, evm_27.TU.AmTr_v1.0_scaffold00038.244,
evm_27.TU.AmTr_v1.0_scaffold00038.51, evm_27.TU.AmTr_v1.0_scaffold00038.58, evm_27.TU.AmTr_v1.0_scaffold00038.64, evm_27.TU.AmTr_v1.0_scaffold00038.95, evm_27.TU.AmTr_v1.0_scaffold00039.132, evm_27.TU.AmTr_v1.0_scaffold00039.209, evm_27.TU.AmTr_v1.0_scaffold00039.34, evm_27.TU.AmTr_v1.0_scaffold00040.256, evm_27.TU.AmTr_v1.0_scaffold00040.275, evm_27.TU.AmTr_v1.0_scaffold00040.300, evm_27.TU.AmTr_v1.0_scaffold00041.166, evm_27.TU.AmTr_v1.0_scaffold00041.256, evm_27.TU.AmTr_v1.0_scaffold00041.292, evm_27.TU.AmTr_v1.0_scaffold00041.62, evm_27.TU.AmTr_v1.0_scaffold00042.41, evm_27.TU.AmTr_v1.0_scaffold00043.2, evm_27.TU.AmTr_v1.0_scaffold00043.6, evm_27.TU.AmTr_v1.0_scaffold00044.113, evm_27.TU.AmTr_v1.0_scaffold00044.154, evm_27.TU.AmTr_v1.0_scaffold00045.130, evm_27.TU.AmTr_v1.0_scaffold00045.132, evm_27.TU.AmTr_v1.0_scaffold00045.139, evm_27.TU.AmTr_v1.0_scaffold00045.200, evm_27.TU.AmTr_v1.0_scaffold00045.263, evm_27.TU.AmTr_v1.0_scaffold00045.276,
evm_27.TU.AmTr_v1.0_scaffold00046.18, evm_27.TU.AmTr_v1.0_scaffold00046.82, evm_27.TU.AmTr_v1.0_scaffold00046.94, evm_27.TU.AmTr_v1.0_scaffold00046.95, evm_27.TU.AmTr_v1.0_scaffold00047.131, evm_27.TU.AmTr_v1.0_scaffold00048.158, evm_27.TU.AmTr_v1.0_scaffold00048.24, evm_27.TU.AmTr_v1.0_scaffold00048.51, evm_27.TU.AmTr_v1.0_scaffold00049.118, evm_27.TU.AmTr_v1.0_scaffold00049.234, evm_27.TU.AmTr_v1.0_scaffold00049.256, evm_27.TU.AmTr_v1.0_scaffold00049.7, evm_27.TU.AmTr_v1.0_scaffold00049.71, evm_27.TU.AmTr_v1.0_scaffold00049.72, evm_27.TU.AmTr_v1.0_scaffold00050.3, evm_27.TU.AmTr_v1.0_scaffold00050.56, evm_27.TU.AmTr_v1.0_scaffold00051.2, evm_27.TU.AmTr_v1.0_scaffold00051.55, evm_27.TU.AmTr_v1.0_scaffold00051.80, evm_27.TU.AmTr_v1.0_scaffold00053.97, evm_27.TU.AmTr_v1.0_scaffold00054.83, evm_27.TU.AmTr_v1.0_scaffold00055.130, evm_27.TU.AmTr_v1.0_scaffold00055.33, evm_27.TU.AmTr_v1.0_scaffold00056.166, evm_27.TU.AmTr_v1.0_scaffold00056.169,
evm_27.TU.AmTr_v1.0_scaffold00056.4, evm_27.TU.AmTr_v1.0_scaffold00057.255, evm_27.TU.AmTr_v1.0_scaffold00057.91, evm_27.TU.AmTr_v1.0_scaffold00058.112, evm_27.TU.AmTr_v1.0_scaffold00058.182, evm_27.TU.AmTr_v1.0_scaffold00058.235, evm_27.TU.AmTr_v1.0_scaffold00058.82, evm_27.TU.AmTr_v1.0_scaffold00058.86, evm_27.TU.AmTr_v1.0_scaffold00058.88, evm_27.TU.AmTr_v1.0_scaffold00059.8, evm_27.TU.AmTr_v1.0_scaffold00060.111, evm_27.TU.AmTr_v1.0_scaffold00060.42, evm_27.TU.AmTr_v1.0_scaffold00060.63, evm_27.TU.AmTr_v1.0_scaffold00060.70, evm_27.TU.AmTr_v1.0_scaffold00061.19, evm_27.TU.AmTr_v1.0_scaffold00061.217, evm_27.TU.AmTr_v1.0_scaffold00061.90, evm_27.TU.AmTr_v1.0_scaffold00062.13, evm_27.TU.AmTr_v1.0_scaffold00062.29, evm_27.TU.AmTr_v1.0_scaffold00062.5, evm_27.TU.AmTr_v1.0_scaffold00062.6, evm_27.TU.AmTr_v1.0_scaffold00062.93, evm_27.TU.AmTr_v1.0_scaffold00064.61, evm_27.TU.AmTr_v1.0_scaffold00064.81, evm_27.TU.AmTr_v1.0_scaffold00064.89,
evm_27.TU.AmTr_v1.0_scaffold00065.166, evm_27.TU.AmTr_v1.0_scaffold00065.178, evm_27.TU.AmTr_v1.0_scaffold00065.180, evm_27.TU.AmTr_v1.0_scaffold00065.37, evm_27.TU.AmTr_v1.0_scaffold00065.44, evm_27.TU.AmTr_v1.0_scaffold00066.12, evm_27.TU.AmTr_v1.0_scaffold00066.13, evm_27.TU.AmTr_v1.0_scaffold00066.251, evm_27.TU.AmTr_v1.0_scaffold00066.272, evm_27.TU.AmTr_v1.0_scaffold00067.164, evm_27.TU.AmTr_v1.0_scaffold00067.165, evm_27.TU.AmTr_v1.0_scaffold00067.184, evm_27.TU.AmTr_v1.0_scaffold00067.215, evm_27.TU.AmTr_v1.0_scaffold00067.25, evm_27.TU.AmTr_v1.0_scaffold00067.68, evm_27.TU.AmTr_v1.0_scaffold00067.73, evm_27.TU.AmTr_v1.0_scaffold00067.93, evm_27.TU.AmTr_v1.0_scaffold00068.155, evm_27.TU.AmTr_v1.0_scaffold00068.29, evm_27.TU.AmTr_v1.0_scaffold00068.58, evm_27.TU.AmTr_v1.0_scaffold00069.147, evm_27.TU.AmTr_v1.0_scaffold00069.159, evm_27.TU.AmTr_v1.0_scaffold00069.169, evm_27.TU.AmTr_v1.0_scaffold00069.188, evm_27.TU.AmTr_v1.0_scaffold00069.196,
evm_27.TU.AmTr_v1.0_scaffold00069.71, evm_27.TU.AmTr_v1.0_scaffold00070.110, evm_27.TU.AmTr_v1.0_scaffold00070.25, evm_27.TU.AmTr_v1.0_scaffold00070.46, evm_27.TU.AmTr_v1.0_scaffold00070.50, evm_27.TU.AmTr_v1.0_scaffold00070.78, evm_27.TU.AmTr_v1.0_scaffold00071.15, evm_27.TU.AmTr_v1.0_scaffold00074.58, evm_27.TU.AmTr_v1.0_scaffold00075.15, evm_27.TU.AmTr_v1.0_scaffold00075.22, evm_27.TU.AmTr_v1.0_scaffold00075.29, evm_27.TU.AmTr_v1.0_scaffold00075.62, evm_27.TU.AmTr_v1.0_scaffold00077.158, evm_27.TU.AmTr_v1.0_scaffold00077.237, evm_27.TU.AmTr_v1.0_scaffold00077.48, evm_27.TU.AmTr_v1.0_scaffold00078.151, evm_27.TU.AmTr_v1.0_scaffold00078.170, evm_27.TU.AmTr_v1.0_scaffold00078.197, evm_27.TU.AmTr_v1.0_scaffold00078.38, evm_27.TU.AmTr_v1.0_scaffold00078.39, evm_27.TU.AmTr_v1.0_scaffold00079.99, evm_27.TU.AmTr_v1.0_scaffold00080.24, evm_27.TU.AmTr_v1.0_scaffold00080.28, evm_27.TU.AmTr_v1.0_scaffold00080.55, evm_27.TU.AmTr_v1.0_scaffold00081.2,
evm_27.TU.AmTr_v1.0_scaffold00082.43, evm_27.TU.AmTr_v1.0_scaffold00082.5, evm_27.TU.AmTr_v1.0_scaffold00082.6, evm_27.TU.AmTr_v1.0_scaffold00083.52, evm_27.TU.AmTr_v1.0_scaffold00084.37, evm_27.TU.AmTr_v1.0_scaffold00085.39, evm_27.TU.AmTr_v1.0_scaffold00087.53, evm_27.TU.AmTr_v1.0_scaffold00088.103, evm_27.TU.AmTr_v1.0_scaffold00088.115, evm_27.TU.AmTr_v1.0_scaffold00088.53, evm_27.TU.AmTr_v1.0_scaffold00088.57, evm_27.TU.AmTr_v1.0_scaffold00088.65, evm_27.TU.AmTr_v1.0_scaffold00089.11, evm_27.TU.AmTr_v1.0_scaffold00090.5, evm_27.TU.AmTr_v1.0_scaffold00090.50, evm_27.TU.AmTr_v1.0_scaffold00090.90, evm_27.TU.AmTr_v1.0_scaffold00090.97, evm_27.TU.AmTr_v1.0_scaffold00091.45, evm_27.TU.AmTr_v1.0_scaffold00092.81, evm_27.TU.AmTr_v1.0_scaffold00093.10, evm_27.TU.AmTr_v1.0_scaffold00093.36, evm_27.TU.AmTr_v1.0_scaffold00095.1, evm_27.TU.AmTr_v1.0_scaffold00096.34, evm_27.TU.AmTr_v1.0_scaffold00096.7, evm_27.TU.AmTr_v1.0_scaffold00096.84,
evm_27.TU.AmTr_v1.0_scaffold00097.21, evm_27.TU.AmTr_v1.0_scaffold00099.121, evm_27.TU.AmTr_v1.0_scaffold00099.162, evm_27.TU.AmTr_v1.0_scaffold00099.41, evm_27.TU.AmTr_v1.0_scaffold00100.17, evm_27.TU.AmTr_v1.0_scaffold00100.43, evm_27.TU.AmTr_v1.0_scaffold00100.56, evm_27.TU.AmTr_v1.0_scaffold00100.57, evm_27.TU.AmTr_v1.0_scaffold00101.34, evm_27.TU.AmTr_v1.0_scaffold00102.1, evm_27.TU.AmTr_v1.0_scaffold00102.35, evm_27.TU.AmTr_v1.0_scaffold00102.6, evm_27.TU.AmTr_v1.0_scaffold00103.8, evm_27.TU.AmTr_v1.0_scaffold00104.38, evm_27.TU.AmTr_v1.0_scaffold00104.49, evm_27.TU.AmTr_v1.0_scaffold00104.72, evm_27.TU.AmTr_v1.0_scaffold00105.38, evm_27.TU.AmTr_v1.0_scaffold00105.60, evm_27.TU.AmTr_v1.0_scaffold00106.133, evm_27.TU.AmTr_v1.0_scaffold00106.134, evm_27.TU.AmTr_v1.0_scaffold00106.34, evm_27.TU.AmTr_v1.0_scaffold00107.23, evm_27.TU.AmTr_v1.0_scaffold00108.25, evm_27.TU.AmTr_v1.0_scaffold00110.124, evm_27.TU.AmTr_v1.0_scaffold00110.23,
evm_27.TU.AmTr_v1.0_scaffold00114.30, evm_27.TU.AmTr_v1.0_scaffold00114.34, evm_27.TU.AmTr_v1.0_scaffold00114.55, evm_27.TU.AmTr_v1.0_scaffold00114.7, evm_27.TU.AmTr_v1.0_scaffold00116.10, evm_27.TU.AmTr_v1.0_scaffold00117.58, evm_27.TU.AmTr_v1.0_scaffold00119.11, evm_27.TU.AmTr_v1.0_scaffold00121.28, evm_27.TU.AmTr_v1.0_scaffold00122.63, evm_27.TU.AmTr_v1.0_scaffold00127.21, evm_27.TU.AmTr_v1.0_scaffold00129.97, evm_27.TU.AmTr_v1.0_scaffold00132.7, evm_27.TU.AmTr_v1.0_scaffold00134.36, evm_27.TU.AmTr_v1.0_scaffold00134.9, evm_27.TU.AmTr_v1.0_scaffold00136.10, evm_27.TU.AmTr_v1.0_scaffold00136.13, evm_27.TU.AmTr_v1.0_scaffold00137.31, evm_27.TU.AmTr_v1.0_scaffold00137.36, evm_27.TU.AmTr_v1.0_scaffold00137.53, evm_27.TU.AmTr_v1.0_scaffold00138.15, evm_27.TU.AmTr_v1.0_scaffold00138.19, evm_27.TU.AmTr_v1.0_scaffold00139.15, evm_27.TU.AmTr_v1.0_scaffold00140.26, evm_27.TU.AmTr_v1.0_scaffold00140.40, evm_27.TU.AmTr_v1.0_scaffold00143.24,
evm_27.TU.AmTr_v1.0_scaffold00145.5, evm_27.TU.AmTr_v1.0_scaffold00148.36, evm_27.TU.AmTr_v1.0_scaffold00151.8, evm_27.TU.AmTr_v1.0_scaffold00153.36, evm_27.TU.AmTr_v1.0_scaffold00153.51, evm_27.TU.AmTr_v1.0_scaffold00154.5, evm_27.TU.AmTr_v1.0_scaffold00156.23, evm_27.TU.AmTr_v1.0_scaffold00157.39, evm_27.TU.AmTr_v1.0_scaffold00161.25, evm_27.TU.AmTr_v1.0_scaffold00161.30, evm_27.TU.AmTr_v1.0_scaffold00162.21, evm_27.TU.AmTr_v1.0_scaffold00165.31, evm_27.TU.AmTr_v1.0_scaffold00166.22, evm_27.TU.AmTr_v1.0_scaffold00167.30, evm_27.TU.AmTr_v1.0_scaffold00168.10, evm_27.TU.AmTr_v1.0_scaffold00170.27, evm_27.TU.AmTr_v1.0_scaffold00171.16, evm_27.TU.AmTr_v1.0_scaffold00171.45, evm_27.TU.AmTr_v1.0_scaffold00174.16, evm_27.TU.AmTr_v1.0_scaffold00175.9, evm_27.TU.AmTr_v1.0_scaffold00176.14, evm_27.TU.AmTr_v1.0_scaffold00182.27, evm_27.TU.AmTr_v1.0_scaffold00183.21, evm_27.TU.AmTr_v1.0_scaffold00184.14, evm_27.TU.AmTr_v1.0_scaffold00184.24,
evm_27.TU.AmTr_v1.0_scaffold00197.8, evm_27.TU.AmTr_v1.0_scaffold00198.3, evm_27.TU.AmTr_v1.0_scaffold00202.9, evm_27.TU.AmTr_v1.0_scaffold00205.3, evm_27.TU.AmTr_v1.0_scaffold00224.3, evm_27.TU.AmTr_v1.0_scaffold00231.2, evm_27.TU.AmTr_v1.0_scaffold00247.3, evm_27.TU.AmTr_v1.0_scaffold00251.1, evm_27.TU.AmTr_v1.0_scaffold00303.2, evm_27.TU.AmTr_v1.0_scaffold00422.2, evm_27.TU.AmTr_v1.0_scaffold00443.1, evm_27.TU.AmTr_v1.0_scaffold00725.1, evm_27.TU.AmTr_v1.0_scaffold01243.1, evm_27.TU.AmTr_v1.0_scaffold01597.1, evm_27.TU.AmTr_v1.0_scaffold02769.1, evm_27.TU.AmTr_v1.0_scaffold03399.2, evm_27.TU.AmTr_v1.0_scaffold03399.3, evm_27.TU.AmTr_v1.0_scaffold03475.1, evm_27.TU.AmTr_v1.0_scaffold03549.1, evm_27.TU.AmTr_v1.0_scaffold03589.1, evm_27.TU.AmTr_v1.0_scaffold05019.1
